Lipid metabolism > lipid degradation > phospholipase activities > phospholipase A2 activities > phospholipase A2 (pPLA2-III)
Digitaria exilis, MapMan bin assignment (PLAZA 5.0)

Identifier: 5.7.2.2.4
Parent bin: Lipid metabolism > lipid degradation > phospholipase activities > phospholipase A2 activities

Genes assigned to this bin (15):
Dexi2A01G0002870, Dexi2B01G0002660, Dexi3A01G0035150, Dexi3B01G0036990, Dexi4B01G0020130, Dexi9A01G0006320, Dexi9A01G0015550, Dexi9A01G0015570, Dexi9A01G0015580, Dexi9A01G0041080, Dexi9B01G0006000, Dexi9B01G0012900, Dexi9B01G0012910, Dexi9B01G0012930, Dexi9B01G0040190
